Transport, Outer Membrane Porin in Desulfotomaculum alcoholivorax DSM 16058
Subsystem of EMBL GEMs Desulfotomaculum alcoholivorax DSM 16058, a genome-scale metabolic model of Desulfotomaculum alcoholivorax DSM 16058. It holds 59 reactions and 1 gene.
The model file names no subsystems; reactions are grouped by the subsystem or pathway that their identifiers have in BiGG, VMH, KEGG or MetaCyc, so a group may be only a fragment of its pathway.

1. LalaDgluMdap (tripeptide) transport via diffusion (extracellular to periplasm)
   L-alanine-D-glutamate-meso-2,6-diaminoheptanedioate [extracellular space] <=> L-alanine-D-glutamate-meso-2,6-diaminoheptanedioate [periplasm]

2. LalaDgluMdapDala (pentapeptide) transport via diffusion (extracellular to periplasm)
   L-alanine-D-glutamate-meso-2,6-diaminoheptanedioate-D-alanine [extracellular space] <=> L-alanine-D-glutamate-meso-2,6-diaminoheptanedioate-D-alanine [periplasm]

3. Acetate transport via diffusion (extracellular to periplasm)
   Acetate [extracellular space] <=> Acetate [periplasm]
   Genes: WP_027363365.1

4. Adenine transport via diffusion (extracellular to periplasm)
   Adenine [extracellular space] <=> Adenine [periplasm]

5. GlcNAc-anhMurNAc transport via diffusion (extracellular to periplasm)
   N-Acetyl-D-glucosamine(anhydrous)N-Acetylmuramic acid [extracellular space] <=> N-Acetyl-D-glucosamine(anhydrous)N-Acetylmuramic acid [periplasm]

6. L-arginine transport via diffusion (extracellular to periplasm)
   L-Arginine [extracellular space] <=> L-Arginine [periplasm]

7. Arsenite transport via diffusion (extracellular to periplasm)
   Arsenite [extracellular space] <=> Arsenite [periplasm]

8. Butyrate transport via diffusion (extracellular to periplasm)
   Butyrate (n-C4:0) [extracellular space] <=> Butyrate (n-C4:0) [periplasm]
   Genes: WP_027363365.1

9. Calcium (Ca+2) transport via diffusion (extracellular to periplasm), EC 3.6.3.8
   Calcium [extracellular space] <=> Calcium [periplasm]
   Genes: WP_027363365.1

10. Cadmium (Cd+2) transport via diffusion (extracellular to periplasm)
   Cadmium [extracellular space] <=> Cadmium [periplasm]
   Genes: WP_027363365.1

11. L-Cysteinylglycine transport via diffusion (extracellular to periplasm)
   Cys-Gly [extracellular space] <=> Cys-Gly [periplasm]

12. Chloride (Cl-1) transport via diffusion (extracellular to periplasm)
   Chloride [extracellular space] <=> Chloride [periplasm]
   Genes: WP_027363365.1

13. CO2 transport via diffusion (extracellular to periplasm)
   CO2 [extracellular space] <=> CO2 [periplasm]
   Genes: WP_027363365.1

14. Cobalt (Co+2) transport via diffusion (extracellular to periplasm)
   Co2+ [extracellular space] <=> Co2+ [periplasm]
   Genes: WP_027363365.1

15. Copper (Cu+2) transport via diffusion (extracellular to periplasm)
   Cu2+ [extracellular space] <=> Cu2+ [periplasm]
   Genes: WP_027363365.1

16. Copper (Cu+1) transport via diffusion (extracellular to periplasm)
   Cu+ [extracellular space] <=> Cu+ [periplasm]
   Genes: WP_027363365.1

17. L-cysteine transport via diffusion (extracellular to periplasm)
   L-Cysteine [extracellular space] <=> L-Cysteine [periplasm]

18. D-Alanine transport via diffusion (extracellular to periplasm)
   D-Alanine [extracellular space] <=> D-Alanine [periplasm]

19. Decanoate transport via diffusion (extracellular to periplasm)
   Decanoate (n-C10:0) [extracellular space] <=> Decanoate (n-C10:0) [periplasm]

20. Ethanol transport via diffusion (extracellular to periplasm)
   Ethanol [extracellular space] <=> Ethanol [periplasm]
   Genes: WP_027363365.1

21. Iron (II) transport via diffusion (extracellular to periplasm)
   Fe2+ [extracellular space] <=> Fe2+ [periplasm]
   Genes: WP_027363365.1

22. Iron (III) transport via diffusion (extracellular to periplasm)
   Fe3+ [extracellular space] <=> Fe3+ [periplasm]
   Genes: WP_027363365.1

23. Formate transport via diffusion (extracellular to periplasm)
   Formate [extracellular space] <=> Formate [periplasm]
   Genes: WP_027363365.1

24. Glycero-3-phosphoethanolamine transport via diffusion (extracellular to periplasm)
   Sn-Glycero-3-phosphoethanolamine [extracellular space] <=> Sn-Glycero-3-phosphoethanolamine [periplasm]

25. Glycerophoglycerol transport via diffusion (extracellular to periplasm)
   Glycerophosphoglycerol [extracellular space] <=> Glycerophosphoglycerol [periplasm]

26. D-glucuronat transport via diffusion (extracellular to periplasm)
   D-Glucuronate [extracellular space] <=> D-Glucuronate [periplasm]
   Genes: WP_027363365.1

27. Glycerol-3-phosphate transport via diffusion (extracellular to periplasm)
   Glycerol 3-phosphate [extracellular space] <=> Glycerol 3-phosphate [periplasm]

28. Glycerol transport via diffusion (extracellular to periplasm)
   Glycerol [extracellular space] <=> Glycerol [periplasm]
   Genes: WP_027363365.1

29. H2O transport via diffusion (extracellular to periplasm)
   H2O [extracellular space] <=> H2O [periplasm]
   Genes: WP_027363365.1 (can also be spontaneous)

30. Hydrogen transport via diffusion (extracellular to periplasm)
   H2 [extracellular space] <=> H2 [periplasm]
   Genes: WP_027363365.1

31. L-histidine transport via diffusion (extracellular to periplasm)
   L-Histidine [extracellular space] <=> L-Histidine [periplasm]

32. Proton transport via diffusion (extracellular to periplasm)
   H+ [extracellular space] <=> H+ [periplasm]
   Genes: WP_027363365.1

33. Hexanoate transport via diffusion (extracellular to periplasm)
   Hexanoate (n-C6:0) [extracellular space] <=> Hexanoate (n-C6:0) [periplasm]

34. Hypoxanthine transport via diffusion (extracellular to periplasm)
   Hypoxanthine [extracellular space] <=> Hypoxanthine [periplasm]
   Genes: WP_027363365.1

35. L-isoleucine transport via diffusion (extracellular to periplasm)
   L-Isoleucine [extracellular space] <=> L-Isoleucine [periplasm]
   Genes: WP_027363365.1

36. Potassium transport via diffusion (extracellular to periplasm)
   Potassium [extracellular space] <=> Potassium [periplasm]
   Genes: WP_027363365.1

37. L-leucine transport via diffusion (extracellular to periplasm)
   L-Leucine [extracellular space] <=> L-Leucine [periplasm]
   Genes: WP_027363365.1

38. L-lysine transport via diffusion (extracellular to periplasm)
   L-Lysine [extracellular space] <=> L-Lysine [periplasm]
   Genes: WP_027363365.1

39. Melibiose transport via diffusion (extracellular to periplasm)
   Melibiose [extracellular space] <=> Melibiose [periplasm]

40. Methanol transport via diffusion (extracellular to periplasm)
   Methanol [extracellular space] <=> Methanol [periplasm]
   Genes: WP_027363365.1

41. Magnesium (Mg+2) transport via diffusion (extracellular to periplasm)
   Magnesium [extracellular space] <=> Magnesium [periplasm]
   Genes: WP_027363365.1

42. Manganese (Mn+2) transport via diffusion (extracellular to periplasm)
   Mn2+ [extracellular space] <=> Mn2+ [periplasm]
   Genes: WP_027363365.1

43. Sodium transport via diffusion (extracellular to periplasm)
   Sodium [extracellular space] <=> Sodium [periplasm]
   Genes: WP_027363365.1

44. Ammonia transport via diffusion (extracellular to periplasm)
   Ammonium [extracellular space] <=> Ammonium [periplasm]
   Genes: WP_027363365.1 (can also be spontaneous)

45. Nickel transport via diffusion (extracellular to periplasm)
   Nickel [extracellular space] <=> Nickel [periplasm]
   Genes: WP_027363365.1

46. Nitrite transport via diffusion (extracellular to periplasm)
   Nitrite [extracellular space] <=> Nitrite [periplasm]
   Genes: WP_027363365.1

47. Nitrate transport via diffusion (extracellular to periplasm)
   Nitrate [extracellular space] <=> Nitrate [periplasm]
   Genes: WP_027363365.1

48. Octanoate transport via diffusion (extracellular to periplasm)
   Octanoate (n-C8:0) [extracellular space] <=> Octanoate (n-C8:0) [periplasm]

49. Phosphate transport via diffusion (extracellular to periplasm)
   Phosphate [extracellular space] <=> Phosphate [periplasm]
   Genes: WP_027363365.1

50. Propionate transport via diffusion
   Propionate (n-C3:0) [extracellular space] <=> Propionate (n-C3:0) [periplasm]
   Genes: WP_027363365.1

51. L-Prolinylglycine transport via diffusion (extracellular to periplasm)
   L-Prolinylglycine [extracellular space] <=> L-Prolinylglycine [periplasm]

52. Putrescine transport via diffusion (extracellular to periplasm)
   Putrescine [extracellular space] <=> Putrescine [periplasm]

53. Pyruvate transport via diffusion (extracellular to periplasm)
   Pyruvate [extracellular space] <=> Pyruvate [periplasm]
   Genes: WP_027363365.1

54. Ribose transport via diffusion (extracellular to periplasm)
   D-Ribose [extracellular space] <=> D-Ribose [periplasm]

55. Sulfate transport via diffusion (extracellular to periplasm)
   Sulfate [extracellular space] <=> Sulfate [periplasm]
   Genes: WP_027363365.1

56. Uracil transport via diffusion (extracellular to periplasm)
   Uracil [extracellular space] <=> Uracil [periplasm]

57. L-valine transport via diffusion (extracellular to periplasm)
   L-Valine [extracellular space] <=> L-Valine [periplasm]
   Genes: WP_027363365.1

58. Xanthine transport via diffusion (extracellular to periplasm)
   Xanthine [extracellular space] <=> Xanthine [periplasm]

59. Zinc (Zn+2) transport via diffusion (extracellular to periplasm)
   Zinc [extracellular space] <=> Zinc [periplasm]
   Genes: WP_027363365.1